MapMan bin: Cytoskeleton organisation > cytoskeleton-plasma membrane-cell wall interface > integrin-like protein (AT14a)
Species: Selaginella moellendorffii
Database: MapMan bin assignment (PLAZA 5.0)
Identifier: 20.6.1
Parent bin: Cytoskeleton organisation > cytoskeleton-plasma membrane-cell wall interface

Genes assigned to this bin (5):
SMO275G0037, SMO367G1236, SMO275G0004, SMO367G0681, SMO367G1038
